# Exopolysaccharide biosynthesis - Alicycliphilus denitrificans BC
KEGG pathway adn00543
Organism: Alicycliphilus denitrificans BC (Prokaryotes > Bacteria > Betaproteobacteria > Alicycliphilus)
Derived from the reference map by orthology, which does not show that the pathway is active here.
Class: Metabolism > Glycan biosynthesis and metabolism

Extracellular polysaccharides or exopolysaccharides (EPS) are diverse macromolecules synthesized by microorganisms and secreted into the surrounding environment. Major parts of biofilms for bacterial communities are formed by exopolysaccharides, such as colonic acid, alginate, Psl polysaccharide, poly-N-acetyl-glucosamine and vibrio polysaccharide. Other examples of EPSs include amylovoran and stewartan in plant-pathogenic bacteria, as well as industrially used xanthan.

Genes
Alide_1123: serine O-acetyltransferase [K00640; EC 2.3.1.30]
Alide_3156: glycosyl transferase family 2 [K16557; EC 2.4.-.-]
